FAD biosynthesis in Campylobacter mucosalis CCUG 21559

Class: Cofactor biosynthesis. Proteins placed by automatic annotation (unreviewed entries).

Sub-pathway: FAD from FMN
Step 1 of 1: FAD synthase (EC 2.7.7.2); riboflavin kinase (EC 2.7.1.26). Genes: ribF (CMUC_1421, A0A6G5QHL7)
  FMN + ATP + H(+) = FAD + diphosphate [RHEA:17237]
  riboflavin + ATP = FMN + ADP + H(+) [RHEA:14357]
